Organism: Burkholderia thailandensis E264. Proteins placed by automatic annotation (unreviewed entries).

Sub-pathway: (S)-ureidoglycolate from allantoate (aminidohydrolase route)
Step 1 of 1: allantoicase (EC 3.5.3.4). Genes: alc (BTH_I2069, Q2SWV6), alc (BTH_I1204, Q2SZ98)
  allantoate + H2O = (S)-ureidoglycolate + urea [RHEA:11016]

Not placed at a step:
Member: ureidoglycolate lyase (EC 4.3.2.3). Genes: allA (BTH_I2070, Q2SWV5), allA (BTH_I1205, Q2SZ97)
  (S)-ureidoglycolate = urea + glyoxylate [RHEA:11304]

Pathway: (S)-allantoin degradation (nitrogen metabolism) in Burkholderia thailandensis E264.
